One subsystem of KBase model GCF_001750785.1, a genome-scale metabolic model of Streptomyces rubrolavendulae: 9 reactions and 11 genes.
The model file names no subsystems; reactions are grouped by the subsystem or pathway that their identifiers have in BiGG, VMH, KEGG or MetaCyc, so a group may be only a fragment of its pathway.

reaction | equation | compartment | EC | gene rule | PMID
acetyl-CoA:3-methyl-2-oxobutanoate C-acetyltransferase (thioester-hydrolysing, carboxymethyl-forming) | H2O + Acetyl-CoA + 3-Methyl-2-oxobutanoate -> CoA + H+ + 2-Isopropylmalate | cytosol | 2.3.3.13, 4.1.3.12 | A4G23_RS27260 and A4G23_RS07845 | -
2-Isopropylmalate hydro-lyase | 2-Isopropylmalate <-> H2O + 2-Isopropylmaleate | cytosol | 4.2.1.33 | (A4G23_RS27245 and A4G23_RS20325) or (A4G23_RS20320 and A4G23_RS27235) or (A4G23_RS27245 and A4G23_RS20325 and A4G23_RS20320 and A4G23_RS27235) | -
3-Isopropylmalate hydro-lyase | 3-Isopropylmalate <-> H2O + 2-Isopropylmaleate | cytosol | 4.2.1.33 | (A4G23_RS27245 and A4G23_RS20325) or (A4G23_RS20320 and A4G23_RS27235) or (A4G23_RS27245 and A4G23_RS20325 and A4G23_RS20320 and A4G23_RS27235) | -
(S)-2-Aceto-2-hydroxybutanoate:NADP+ oxidoreductase (isomerizing) | 2-Aceto-2-hydroxybutanoate <-> (R)-3-Hydroxy-3-methyl-2-oxopentanoate | cytosol | 1.1.1.86, 5.4.99.3 | A4G23_RS20130 | -
(R)-2,3-Dihydroxy-3-methylpentanoate:NADP+ oxidoreductase (isomerizing) | NADP + 2,3-Dihydroxy-3-methylvalerate <-> NADPH + H+ + (R)-3-Hydroxy-3-methyl-2-oxopentanoate | cytosol | 1.1.1.86 | A4G23_RS20130 | -
3-Isopropylmalate:NAD+ oxidoreductase | NAD + 3-Isopropylmalate <-> NADH + H+ + 2-isopropyl-3-oxosuccinate | cytosol | 1.1.1.85 | A4G23_RS20165 | -
L-Isoleucine:NAD+ oxidoreductase(deaminating) | H2O + NAD + L-Isoleucine <-> NADH + NH3 + H+ + 3MOP | cytosol | 1.4.1.9 | A4G23_RS12865 | -
(R)-2,3-Dihydroxy-3-methylpentanoate hydro-lyase | 2,3-Dihydroxy-3-methylvalerate -> H2O + 3MOP | cytosol | 4.2.1.9 | A4G23_RS15510 and A4G23_RS05460 | -
(R)-2,3-Dihydroxy-3-methylbutanoate:NADP+ oxidoreductase (isomerizing) | NADP + 2,3-Dihydroxy-isovalerate <-> NADPH + H+ + 2-Oxo-3-hydroxyisovalerate | cytosol | 1.1.1.86 | A4G23_RS20130 | -

Subsystem: Valine, leucine and isoleucine biosynthesis